Organism: Roseateles chitinivorans. Proteins placed by automatic annotation (unreviewed entries).

Sub-pathway: glycine from L-serine
Step 1 of 1: glycine hydroxymethyltransferase (EC 2.1.2.1). Genes: glyA (CS062_19290, A0A2G9C7A4)
  (6R)-5,10-methylene-5,6,7,8-tetrahydrofolate + glycine + H2O = (6S)-5,6,7,8-tetrahydrofolate + L-serine [RHEA:15481]

Pathway: glycine biosynthesis (amino-acid biosynthesis) in Roseateles chitinivorans.
